Organism: Punica granatum
Source: MapMan bin assignment (PLAZA 5.0)

Genes assigned to this bin (1):
- PGR031G1735

MapMan bin: Cell cycle organisation > mitosis and meiosis > metaphase to anaphase transition > Anaphase-Promoting Complex/Cyclosome (APC/C)-dependent ubiquitination > APC/C E3 ubiquitin protein ligase complex > arc lamp subcomplex > component APC7
Identifier: 13.3.3.1.1.2.3
Parent bin: Cell cycle organisation > mitosis and meiosis > metaphase to anaphase transition > Anaphase-Promoting Complex/Cyclosome (APC/C)-dependent ubiquitination > APC/C E3 ubiquitin protein ligase complex > arc lamp subcomplex
